Organism: Asparagus officinalis
Source: MapMan bin assignment (PLAZA 5.0)

Genes assigned to this bin (2):
- evm.TU.AsparagusV1_02.1175.V1.1
- evm.TU.AsparagusV1_05.1110.V1.1

MapMan bin: Cell wall organisation > cutin and suberin > biosynthesis regulation > regulatory protein (CFL)
Identifier: 21.9.3.2
Parent bin: Cell wall organisation > cutin and suberin > biosynthesis regulation
